AGORA2 Mobilicoccus massiliensis DSM 29065: Alanine and aspartate metabolism
Organism: Mobilicoccus massiliensis DSM 29065
9 reactions and 12 genes.
Reactions are grouped by the subsystem they have in other AGORA2 strains.

- L-alanine + Water + Nicotinamide adenine dinucleotide ⇌ proton + Nicotinamide adenine dinucleotide - reduced + Ammonium + Pyruvate in the cytoplasm. Alanine dehydrogenase (EC 1.4.1.1), encoded by BN1197_RS11745.
- L-alanine ⇌ D-alanine in the cytoplasm. Alanine Racemase (EC 5.1.1.1), encoded by BN1197_RS14890.
- 2 D-alanine + ATP → ADP + D-Alanyl-D-alanine + proton + hydrogenphosphate in the cytoplasm. D-alanine--D-alanine ligase (EC 6.3.2.4), encoded by BN1197_RS08545.
- N(omega)-(L-Arginino)succinate ⇌ L-arginine + Fumarate in the cytoplasm. Argininosuccinate Lyase (EC 4.3.2.1), encoded by BN1197_RS09770.
- L-aspartate + ATP + L-citrulline → AMP + N(omega)-(L-Arginino)succinate + proton + Diphosphate in the cytoplasm. Argininosuccinate Synthase (EC 6.3.4.5), encoded by BN1197_RS15720.
- L-aspartate + ATP + L-glutamine + Water → AMP + L-asparagine + L-glutamate + proton + Diphosphate in the cytoplasm. Asparagine Synthase (Glutamine-Hydrolysing) (EC 6.3.5.4), encoded by BN1197_RS12060.
- L-asparagine + Water → L-aspartate + Ammonium in the cytoplasm. L-Asparagine Amidohydrolase / Cyanoamino Acid Metabolism / Nitrogen Metabolism Ec:3.5.1.1 Ec:3.5.1.38, encoded by BN1197_RS12385.
- L-aspartate → Fumarate + Ammonium in the cytoplasm. L-aspartase (EC 4.3.1.1), encoded by BN1197_RS12545.
- 2-Oxoglutarate + L-aspartate ⇌ L-glutamate + Oxaloacetate in the cytoplasm. Aspartate Transaminase (EC 2.6.1.1), encoded by BN1197_RS07740 or BN1197_RS03675 or BN1197_RS08900 or BN1197_RS10260.